L-leucine biosynthesis in Nostoc sphaeroides CCNUC1

Class: Amino-acid biosynthesis. Proteins placed by automatic annotation (unreviewed entries).

Sub-pathway: L-leucine from 3-methyl-2-oxobutanoate
Step 1 of 4: 2-isopropylmalate synthase (EC 2.3.3.13). Genes: leuA (GXM_03401, A0A5P8VZR6), leuA (GXM_05814, A0A5P8W6W7)
  3-methyl-2-oxobutanoate + acetyl-CoA + H2O = (2S)-2-isopropylmalate + CoA + H(+) [RHEA:21524]
Step 2 of 4: 3-isopropylmalate dehydratase (EC 4.2.1.33). Genes: GXM_01448 (A0A5P8VU59), leuC (GXM_01449, A0A5P8VV16)
  (2R,3S)-3-isopropylmalate = (2S)-2-isopropylmalate [RHEA:32287]
Step 3 of 4: 3-isopropylmalate dehydrogenase (EC 1.1.1.85). Genes: leuB (GXM_04900, A0A5P8W3U7)
  (2R,3S)-3-isopropylmalate + NAD(+) = 4-methyl-2-oxopentanoate + CO2 + NADH [RHEA:32271]
